Protein lipoylation via endogenous pathway in Streptomyces diacarni

Class: Protein modification. Proteins placed by automatic annotation (unreviewed entries).

Sub-pathway: protein N(6)-(lipoyl)lysine from octanoyl-[acyl-carrier-protein]
Step 1 of 2: lipoyl(octanoyl) transferase (EC 2.3.1.181). Genes: lipB (DTL70_07395, A0A367F7Q2)
  octanoyl-[ACP] + L-lysyl-[protein] = N(6)-octanoyl-L-lysyl-[protein] + holo-[ACP] + H(+) [RHEA:17665]
Step 2 of 2: lipoyl synthase (EC 2.8.1.8). Genes: lipA (DTL70_07400, A0A367F7Q0)
  [[Fe-S] cluster scaffold protein carrying a second [4Fe-4S](2+) cluster] + N(6)-octanoyl-L-lysyl-[protein] + 2 oxidized [2Fe-2S]-[ferredoxin] + 2 S-adenosyl-L-methionine + 4 H(+) = [[Fe-S] cluster scaffold protein] + N(6)-[(R)-dihydrolipoyl]-L-lysyl-[protein] + 4 Fe(3+) + 2 hydrogen sulfide + 2 5'-deoxyadenosine + 2 L-methionine + 2 reduced [2Fe-2S]-[ferredoxin] [RHEA:16585]
